Dimethylallyl diphosphate biosynthesis in Streptomyces turgidiscabies Car8

Class: Isoprenoid biosynthesis. Proteins placed by automatic annotation (unreviewed entries).

Sub-pathway: dimethylallyl diphosphate from (2E)-4-hydroxy-3-methylbutenyl diphosphate
Step 1 of 1: 4-hydroxy-3-methylbut-2-enyl diphosphate reductase (EC 1.17.7.4). Genes: ispH (STRTUCAR8_07175, L7F6A5)
  isopentenyl diphosphate + 2 oxidized [2Fe-2S]-[ferredoxin] + H2O = (2E)-4-hydroxy-3-methylbut-2-enyl diphosphate + 2 reduced [2Fe-2S]-[ferredoxin] + 2 H(+) [RHEA:24488]
  dimethylallyl diphosphate + 2 oxidized [2Fe-2S]-[ferredoxin] + H2O = (2E)-4-hydroxy-3-methylbut-2-enyl diphosphate + 2 reduced [2Fe-2S]-[ferredoxin] + 2 H(+) [RHEA:24825]

Sub-pathway: dimethylallyl diphosphate from isopentenyl diphosphate
Step 1 of 1: isopentenyl-diphosphate Delta-isomerase (EC 5.3.3.2). Genes: idi (STRTUCAR8_09119, L7EPI5)
  isopentenyl diphosphate = dimethylallyl diphosphate [RHEA:23284]
